Organism: Mus musculus (translated from human by orthology)

Regulation collected from pathway and interaction resources:
1. Atm (Serine-protein kinase ATM) acts on [this gene product] [SPIKE; PMID 17525332]
2. Ar (Androgen receptor) regulates transcription of [this gene product] [HTRIdb; PMID 20610535]
3. E2f1 (Transcription factor E2F1) represses transcription of [this gene product] [ExTRI, NTNU.Curated, TRRUST, DoRothEA confidence D; PMID 23839046]
4. Rela (Transcription factor p65) induces transcription of [this gene product] [ExTRI, NTNU.Curated; PMID 23839046]

Target: Fmn2
Identifier: Q9JL04
Protein name: Formin-2